Gut microbiome atlas model msp_1381: Terpenoid backbone biosynthesis
Organism: Agathobaculum sp. Marseille-P4005 (metagenomic species pangenome msp_1381)
10 reactions.
The model file names no subsystems; reactions are grouped by the subsystem or pathway that their identifiers have in BiGG, VMH, KEGG or MetaCyc, so a group may be only a fragment of its pathway.

- 2 NAD + CoA + Mevalonic acid <=> 2 NADH + 2 H+ + HMG-CoA in the cytosol. (R)-Mevalonate:NAD+ oxidoreductase (CoA-acetylating) (EC 1.1.1.88), no gene assigned.
- ATP + 5-phosphomevalonate <=> ADP + 5-diphosphomevalonate in the cytosol. ATP:(R)-5-phosphomevalonate phosphotransferase (EC 2.7.4.2), no gene assigned.
- ATP + 5-diphosphomevalonate => ADP + Phosphate + CO2 + Isopentenyldiphosphate in the cytosol. ATP:(R)-5-diphosphomevalonate carboxy-lyase (dehydrating) (EC 4.1.1.33), no gene assigned.
- Isopentenyldiphosphate <=> DMAPP in the cytosol. Isopentenyl-diphosphate delta3-delta2-isomerase (EC 5.3.3.2), no gene assigned.
- Isopentenyldiphosphate + DMAPP => PPi + Geranyldiphosphate in the cytosol. Dimethylallyl-diphosphate:isopentenyl-diphosphate (EC 2.5.1.1, 2.5.1.10, 2.5.1.29), no gene assigned.
- Isopentenyldiphosphate + Geranyldiphosphate => PPi + Farnesyldiphosphate in the cytosol. Geranyl-diphosphate:isopentenyl-diphosphate geranyltrans-transferase (EC 2.5.1.1, 2.5.1.10, 2.5.1.29), no gene assigned.
- 7 Isopentenyldiphosphate + Farnesyldiphosphate => 7 PPi + all trans Decaprenyl diphosphate in the cytosol. decaprenyl synthase (EC 2.5.1.91), no gene assigned.
- 7 Isopentenyldiphosphate + trans,trans,cis-Geranylgeranyl diphosphate => 7 PPi + Bactoprenyl diphosphate in the cytosol. di-trans,poly-cis-Decaprenyl-diphosphate:isopentenyl-diphosphate (EC 2.5.1.31), no gene assigned.
- NADPH + H+ + 1-Hydroxy-2-methyl-2-butenyl 4-diphosphate => H2O + NADP + Isopentenyldiphosphate in the cytosol. isopentenyl-diphosphate:NAD(P)+ oxidoreductase (EC 1.17.1.2), no gene assigned.
- NADH + H+ + 1-Hydroxy-2-methyl-2-butenyl 4-diphosphate => H2O + NAD + DMAPP in the cytosol. 1-hydroxy-2-methyl-2-(E)-butenyl 4-diphosphate reductase (dmpp) (EC 1.17.1.2), no gene assigned.